signalling > receptor kinases > leucine rich repeat III
Eucalyptus grandis, MapMan bin assignment (MapMan 3, Phytozome 201)

Identifier: 30.2.3
Parent bin: signalling > receptor kinases

Genes assigned to this bin (43):
EUGRSUZ_B00352, EUGRSUZ_C01932, EUGRSUZ_G01353, EUGRSUZ_H01783, EUGRSUZ_I00762, EUGRSUZ_I00788, EUGRSUZ_K02862, EUGRSUZ_K02865, LOC104414610, LOC104416279, LOC104420970, LOC104421410, LOC104422119, LOC104422120, LOC104422166, LOC104422330, LOC104423889, LOC104424123, LOC104424317, LOC104424464, LOC104425674, LOC104425846, LOC104426284, LOC104426354, LOC104430222,
LOC104432773, LOC104436304, LOC104436397, LOC104437274, LOC104437300, LOC104438484, LOC104441685, LOC104443097, LOC104443964, LOC104445511, LOC104447817, LOC104447867, LOC104449727, LOC104449936, LOC104451299, LOC104452815, LOC104453587, LOC104455704
